Pathway: Cytoskeleton in muscle cells - Neorickettsia findlayensis
KEGG pathway nef04820
Organism: Neorickettsia findlayensis (Prokaryotes > Bacteria > Alphaproteobacteria > Neorickettsia)
The steps and any description are KEGG's general ones. This genome's genes are matched to them by orthology.
Class: Cellular Processes > Cell motility

Genes
* GP480_00065: ankyrin repeat domain-containing protein [K21434]
* GP480_02980: phosphopyruvate hydratase [K01689; EC 4.2.1.11]
